Pathway: Cyanoamino acid metabolism - Streptomyces davaonensis
KEGG pathway sdv00460
Organism: Streptomyces davaonensis (Prokaryotes > Bacteria > Actinomycetota > Streptomyces)
Genes are placed on KEGG's reference pathway by orthology. The organism may not use every step.
Class: Metabolism > Metabolism of other amino acids

## Reactions
  3-Cyano-L-alanine => gamma-Glutamyl-beta-cyanoalanine. 3-Cyano-L-alanine + L-Glutamate <=> gamma-Glutamyl-beta-cyanoalanine + H2O (R03970, EC 2.3.2.2). Catalysed by gamma-glutamyltranspeptidase / glutathione hydrolase: ggt1 (BN159_1978), BN159_2002, BN159_7985.
  3-Aminopropiononitrile => gamma-Glutamyl-beta-aminopropiononitrile. 3-Aminopropiononitrile + L-Glutamate <=> gamma-Glutamyl-beta-aminopropiononitrile + H2O (R03971, EC 2.3.2.2). Catalysed by gamma-glutamyltranspeptidase / glutathione hydrolase: ggt1, BN159_2002, BN159_7985.
  Dhurrin => (S)-4-Hydroxymandelonitrile. Dhurrin + H2O <=> (S)-4-Hydroxymandelonitrile + beta-D-Glucose (R10035, EC 3.2.1.21). Catalysed by beta-glucosidase: BN159_0566, BN159_2747, BN159_2867, BN159_5960, BN159_7281; beta-glucosidase: bglA1 (BN159_0769), bglA3 (BN159_5767), BN159_5468.
  Glycine <=> L-Serine. 5,10-Methylenetetrahydrofolate + Glycine + H2O <=> Tetrahydrofolate + L-Serine (R00945, EC 2.1.2.1). Catalysed by glycine hydroxymethyltransferase: glyA5 (BN159_3574), glyA1 (BN159_2936), glyA3 (BN159_3047), BN159_4095.
  Prunasin => Mandelonitrile. Prunasin + H2O <=> Mandelonitrile + D-Glucose (R02558, EC 3.2.1.21). Catalysed by beta-glucosidase: BN159_0566, BN159_2747, BN159_2867, BN159_5960, BN159_7281; beta-glucosidase: bglA1, bglA3, BN159_5468.
  Amygdalin => Prunasin. Prunasin + D-Glucose <=> Amygdalin + H2O (R02985, EC 3.2.1.21). Catalysed by beta-glucosidase: BN159_0566, BN159_2747, BN159_2867, BN159_5960, BN159_7281; beta-glucosidase: bglA1, bglA3, BN159_5468.
  Lotaustralin => (2R)-2-Hydroxy-2-methylbutanenitrile. Lotaustralin + H2O <=> (2R)-2-Hydroxy-2-methylbutanenitrile + beta-D-Glucose (R10039, EC 3.2.1.21). Catalysed by beta-glucosidase: BN159_0566, BN159_2747, BN159_2867, BN159_5960, BN159_7281; beta-glucosidase: bglA1, bglA3, BN159_5468.
  Linamarin => Acetone cyanohydrin. Linamarin + H2O <=> Acetone cyanohydrin + beta-D-Glucose (R10040, EC 3.2.1.21). Catalysed by beta-glucosidase: BN159_0566, BN159_2747, BN159_2867, BN159_5960, BN159_7281; beta-glucosidase: bglA1, bglA3, BN159_5468.
